Organism: Vaccinium macrocarpon
Source: MapMan bin assignment (PLAZA 5.0)

Genes assigned to this bin (2):
- vmacro09916
- vmacro22191

MapMan bin: Redox homeostasis > tocopherol biosynthesis > gamma-tocopherol methyltransferase (VTE4/TMT)
Identifier: 10.6.6
Parent bin: Redox homeostasis > tocopherol biosynthesis
